Valine, leucine and isoleucine biosynthesis - Pseudomonas antarctica
KEGG pathway panr00290
Organism: Pseudomonas antarctica (Prokaryotes > Bacteria > other Gammaproteobacteria > Pseudomonas)
The steps and any description are KEGG's general ones. This genome's genes are matched to them by orthology.
Class: Metabolism > Amino acid metabolism

## Valine/isoleucine biosynthesis, pyruvate => valine / 2-oxobutanoate => isoleucine (module M00019, complete in this genome)
(1) Pyruvate => (S)-2-Acetolactate. (S)-2-Acetolactate + CO2 <=> 2 Pyruvate (R00226, EC 2.2.1.6). Catalysed by acetolactate synthase I/II/III large subunit: A7J50_1626, A7J50_4968; acetolactate synthase I/III small subunit: A7J50_4967.
(2) (S)-2-Acetolactate <=> 3-Hydroxy-3-methyl-2-oxobutanoic acid (R05071, EC 1.1.1.86). Catalysed by ketol-acid reductoisomerase: A7J50_4966.
(3) 3-Hydroxy-3-methyl-2-oxobutanoic acid <=> (R)-2,3-Dihydroxy-3-methylbutanoate. (R)-2,3-Dihydroxy-3-methylbutanoate + NADP+ <=> 3-Hydroxy-3-methyl-2-oxobutanoic acid + NADPH + H+ (R04440, EC 1.1.1.86). Catalysed by ketol-acid reductoisomerase: A7J50_4966.
* Alternative to steps 2-3: (S)-2-Acetolactate => (R)-2,3-Dihydroxy-3-methylbutanoate. (R)-2,3-Dihydroxy-3-methylbutanoate + NADP+ <=> (S)-2-Acetolactate + NADPH + H+ (R04439, EC 1.1.1.86). Catalysed by ketol-acid reductoisomerase: A7J50_4966.
(4) (R)-2,3-Dihydroxy-3-methylbutanoate => 3-Methyl-2-oxobutanoic acid. (R)-2,3-Dihydroxy-3-methylbutanoate <=> 3-Methyl-2-oxobutanoic acid + H2O (R04441, EC 4.2.1.9). Catalysed by dihydroxy-acid dehydratase: A7J50_5527.
(5) 3-Methyl-2-oxobutanoic acid => L-Valine. L-Valine + 2-Oxoglutarate <=> 3-Methyl-2-oxobutanoic acid + L-Glutamate (R01214, EC 2.6.1.42). Catalysed by branched-chain amino acid aminotransferase: A7J50_3623.
(6) New starting compound: 2-Oxobutanoate => (S)-2-Aceto-2-hydroxybutanoate. Pyruvate + 2-Oxobutanoate <=> (S)-2-Aceto-2-hydroxybutanoate + CO2 (R08648, EC 2.2.1.6). Catalysed by acetolactate synthase I/II/III large subunit: A7J50_1626, A7J50_4968; acetolactate synthase I/III small subunit: A7J50_4967.
(7) (S)-2-Aceto-2-hydroxybutanoate <=> (R)-3-Hydroxy-3-methyl-2-oxopentanoate (R05069, EC 1.1.1.86). Catalysed by ketol-acid reductoisomerase: A7J50_4966.
(8) (R)-3-Hydroxy-3-methyl-2-oxopentanoate <=> (R)-2,3-Dihydroxy-3-methylpentanoate. (R)-2,3-Dihydroxy-3-methylpentanoate + NADP+ <=> (R)-3-Hydroxy-3-methyl-2-oxopentanoate + NADPH + H+ (R05068, EC 1.1.1.86). Catalysed by ketol-acid reductoisomerase: A7J50_4966.
(9) (R)-2,3-Dihydroxy-3-methylpentanoate => (S)-3-Methyl-2-oxopentanoic acid. (R)-2,3-Dihydroxy-3-methylpentanoate <=> (S)-3-Methyl-2-oxopentanoic acid + H2O (R05070, EC 4.2.1.9). Catalysed by dihydroxy-acid dehydratase: A7J50_5527.
(10) (S)-3-Methyl-2-oxopentanoic acid => L-Isoleucine. L-Isoleucine + 2-Oxoglutarate <=> (S)-3-Methyl-2-oxopentanoic acid + L-Glutamate (R02199, EC 2.6.1.42). Catalysed by branched-chain amino acid aminotransferase: A7J50_3623.

## Leucine biosynthesis, 2-oxoisovalerate => 2-oxoisocaproate (module M00432, complete in this genome)
(1) 3-Methyl-2-oxobutanoic acid + Acetyl-CoA => alpha-Isopropylmalate. alpha-Isopropylmalate + CoA <=> Acetyl-CoA + 3-Methyl-2-oxobutanoic acid + H2O (R01213, EC 2.3.3.13). Catalysed by 2-isopropylmalate synthase: A7J50_4818.
(2) alpha-Isopropylmalate <=> (2R,3S)-3-Isopropylmalate. alpha-Isopropylmalate <=> 2-Isopropylmaleate + H2O (R03968, EC 4.2.1.33). Catalysed by 3-isopropylmalate/(R)-2-methylmalate dehydratase large subunit: A7J50_2049, A7J50_3877; 3-isopropylmalate/(R)-2-methylmalate dehydratase small subunit: A7J50_2050, A7J50_3876. Then: (2R,3S)-3-Isopropylmalate <=> 2-Isopropylmaleate + H2O (R04001, EC 4.2.1.33). Catalysed by 3-isopropylmalate/(R)-2-methylmalate dehydratase large subunit: A7J50_2049, A7J50_3877; 3-isopropylmalate/(R)-2-methylmalate dehydratase small subunit: A7J50_2050, A7J50_3876.
(3) (2R,3S)-3-Isopropylmalate => 4-Methyl-2-oxopentanoate. (2R,3S)-3-Isopropylmalate + NAD+ <=> (2S)-2-Isopropyl-3-oxosuccinate + NADH + H+ (R04426, EC 1.1.1.85). Catalysed by 3-isopropylmalate dehydrogenase: A7J50_3874. Then: 4-Methyl-2-oxopentanoate + CO2 <=> (2S)-2-Isopropyl-3-oxosuccinate (R01652). Non-enzymatic.

## Isoleucine biosynthesis, pyruvate => 2-oxobutanoate (module M00535, partly present)
(1) Pyruvate => (R)-2-Methylmalate. Reaction R07399. No gene is listed for this step.
(2) (R)-2-Methylmalate => 2-Methylmaleate. (R)-2-Methylmalate <=> 2-Methylmaleate + H2O (R03896, EC 4.2.1.35). Catalysed by 3-isopropylmalate/(R)-2-methylmalate dehydratase large subunit: A7J50_2049, A7J50_3877; 3-isopropylmalate/(R)-2-methylmalate dehydratase small subunit: A7J50_2050, A7J50_3876.
(3) 2-Methylmaleate => D-erythro-3-Methylmalate. 2-Methylmaleate + H2O <=> D-erythro-3-Methylmalate (R03898, EC 4.2.1.35). Catalysed by 3-isopropylmalate/(R)-2-methylmalate dehydratase large subunit: A7J50_2049, A7J50_3877; 3-isopropylmalate/(R)-2-methylmalate dehydratase small subunit: A7J50_2050, A7J50_3876.
(4) D-erythro-3-Methylmalate => 2-Oxobutanoate. 2-Oxobutanoate + CO2 + NADH + H+ <=> D-erythro-3-Methylmalate + NAD+ (R00994, EC 1.1.1.85). Catalysed by 3-isopropylmalate dehydrogenase: A7J50_3874.

## Further reactions
* L-Threonine => 2-Oxobutanoate. L-Threonine <=> 2-Oxobutanoate + Ammonia (R00996, EC 4.3.1.19). Catalysed by threonine dehydratase: A7J50_5551.
* 3-Methyl-2-oxobutanoic acid <=> L-Valine. L-Valine + Pyruvate <=> 3-Methyl-2-oxobutanoic acid + L-Alanine (R01215, EC 2.6.1.66). Catalysed by alanine-synthesizing transaminase: A7J50_1880.
* 3-Methyl-2-oxobutanoic acid => L-Valine. L-Valine + H2O + NAD+ <=> 3-Methyl-2-oxobutanoic acid + Ammonia + NADH + H+ (R01434, EC 1.4.1.9). Catalysed by leucine dehydrogenase: A7J50_1034.
* (S)-3-Methyl-2-oxopentanoic acid => L-Isoleucine. L-Isoleucine + NAD+ + H2O <=> (S)-3-Methyl-2-oxopentanoic acid + Ammonia + NADH + H+ (R02196, EC 1.4.1.9). Catalysed by leucine dehydrogenase: A7J50_1034.
* L-Leucine <=> 4-Methyl-2-oxopentanoate. L-Leucine + H2O + NAD+ <=> 4-Methyl-2-oxopentanoate + Ammonia + NADH + H+ (R01088, EC 1.4.1.9). Catalysed by leucine dehydrogenase: A7J50_1034.
* L-Leucine <=> 4-Methyl-2-oxopentanoate. L-Leucine + 2-Oxoglutarate <=> 4-Methyl-2-oxopentanoate + L-Glutamate (R01090, EC 2.6.1.42). Catalysed by branched-chain amino acid aminotransferase: A7J50_3623.

## Modules complete in this genome
* Valine/isoleucine biosynthesis, pyruvate => valine / 2-oxobutanoate => isoleucine (M00019)
* Isoleucine biosynthesis, threonine => 2-oxobutanoate => isoleucine (M00570)
* Leucine biosynthesis, 2-oxoisovalerate => 2-oxoisocaproate (M00432)
